MapMan bin: Protein biosynthesis > aminoacyl-tRNA synthetase activities > threonine-tRNA ligase
Species: Lolium perenne
Database: MapMan bin assignment (PLAZA 5.0)
Identifier: 17.2.19
Parent bin: Protein biosynthesis > aminoacyl-tRNA synthetase activities

Genes assigned to this bin (4):
V3.Lp_chr6_0G14684, V3.Lp_chr3_0G7952, V3.Lp_chr1_0G13598, V3.Lp_chr6_0G776
